ULK3: predicted functional interactions
Reactome functional interaction network. Organism: Homo sapiens.

ULK3 has a predicted functional interaction (classifier score) with PIK3R4 (0.89), ULK1 (0.93), ULK2 (0.94), VCP (0.89), WNK2 (0.88).